EMBL GEMs Allochromatium vinosum DSM 180: Citric Acid Cycle
Organism: Allochromatium vinosum DSM 180
12 reactions and 13 genes.
The model file names no subsystems; reactions are grouped by the subsystem or pathway that their identifiers have in BiGG, VMH, KEGG or MetaCyc, so a group may be only a fragment of its pathway.

- CoA + S Succinyldihydrolipoamide => Succinyl-CoA + Dihydrolipoamide in the cytosol. Oxoglutarate dehydrogenase (dihydrolipoamide S-succinyltransferase) (EC 2.3.1.61), encoded by WP_012969531.1.
- ATP + CoA + Succinate <=> ADP + Phosphate + Succinyl-CoA in the cytosol. Succinyl-CoA synthetase (ADP-forming) (EC 6.2.1.5), encoded by WP_012970712.1 and WP_012970713.1.
- Fumarate + H2O <=> L-Malate in the cytosol. Fumarase (EC 4.2.1.2), encoded by WP_012970198.1.
- L-Malate + NAD+ <=> H+ + NADH + Oxaloacetate in the cytosol. Malate dehydrogenase (EC 1.1.1.37), encoded by WP_012969881.1.
- Acetyl-CoA + H2O + Oxaloacetate => Citrate + CoA + H+ in the cytosol. Citrate synthase (EC 2.3.3.3), encoded by WP_012971354.1 or WP_012972217.1.
- Citrate <=> Isocitrate in the cytosol. Aconitase (EC 4.2.1.3), encoded by WP_012970720.1.
- Cis-Aconitate + H2O <=> Isocitrate in the cytosol. Aconitase (half-reaction B, Isocitrate hydro-lyase) (EC 4.2.1.3), encoded by WP_012970720.1.
- Isocitrate + NADP+ <=> 2-Oxoglutarate + CO2 + NADPH in the cytosol. Isocitrate dehydrogenase (NADP) (EC 1.1.1.42), encoded by WP_012971409.1.
- 2-Oxoglutarate + CoA + NAD+ => CO2 + NADH + Succinyl-CoA in the cytosol. 2-Oxogluterate dehydrogenase (EC 2.3.1.61), encoded by WP_012969531.1 and WP_012969532.1 and WP_012970026.1.
- 2-Oxoglutarate + H+ => CO2 + Succinic semialdehyde in the cytosol. 2 oxoglutarate decarboxylase (EC 4.1.1.71), encoded by WP_012969853.1.
- Citrate <=> Cis-Aconitate + H2O in the cytosol. Aconitase (half-reaction A, Citrate hydro-lyase) (EC 4.2.1.3), encoded by WP_012970720.1.
- Citrate => Acetate + Oxaloacetate in the cytosol. Citrate lyase (EC 4.1.3.6), encoded by WP_012971761.1.

Genes: WP_012970720.1, WP_012969531.1, WP_012969532.1, WP_012970026.1, WP_012971761.1, WP_012971354.1, WP_012972217.1, WP_012970198.1, WP_012971409.1, WP_012969881.1, WP_012969853.1, WP_012970712.1, WP_012970713.1